Organism: Legionella quinlivanii. Proteins placed by automatic annotation (unreviewed entries).

Other members. Genes: acpP_2 (Lqui_1857, A0A0W0XZF0), acpP_1 (Lqui_0339, A0A0W0Y355)

Pathway: KDO(2)-lipid A biosynthesis (glycolipid biosynthesis) in Legionella quinlivanii.
